5-methoxycarbonylmethyl-2-thiouridine-tRNA biosynthesis in Cyphellophora europaea CBS 101466

Class: tRNA modification. Proteins placed by automatic annotation (unreviewed entries).

Member: tRNA carboxymethyluridine synthase (EC 2.3.1.311). Genes: HMPREF1541_09550 (W2SAJ0)
  uridine(34) in tRNA + acetyl-CoA + S-adenosyl-L-methionine + H2O = 5-(carboxymethyl)uridine(34) in tRNA + 5'-deoxyadenosine + L-methionine + CoA + 2 H(+) [RHEA:61020]
Other members. Genes: NCS6 (HMPREF1541_07399, W2RMP0), HMPREF1541_04777 (W2RW07), URM1 (HMPREF1541_04847, W2RW73), HMPREF1541_04942 (W2RXZ7), HMPREF1541_03773 (W2RZB5), NCS2 (HMPREF1541_09684, W2SA74), HMPREF1541_00434 (W2SCB6)
